Organism: Trifolium pratense
Source: MapMan bin assignment (PLAZA 5.0)

Genes assigned to this bin (18):
TPR.G11357, TPR.G12830, TPR.G13449, TPR.G19076, TPR.G20744, TPR.G26067, TPR.G27015, TPR.G30428, TPR.G32329, TPR.G32940, TPR.G32960, TPR.G33178, TPR.G37370, TPR.G4170, TPR.G4622, TPR.G5075, TPR.G5477, TPR.G7117

MapMan bin: Protein modification > phosphorylation > STE protein kinase superfamily > protein kinase (MAP3K-MEKK)
Identifier: 18.4.2.2
Parent bin: Protein modification > phosphorylation > STE protein kinase superfamily
